Organism: Sebaldella termitidis ATCC 33386. Proteins placed by automatic annotation (unreviewed entries).

Sub-pathway: D-glyceraldehyde 3-phosphate and glycerone phosphate from D-glucose
Step 2 of 4: glucose-6-phosphate isomerase (EC 5.3.1.9). Genes: pgi (Sterm_4130, D1AGL0), Sterm_3005 (D1ANP3), Sterm_3011 (D1ANP9)
  alpha-D-glucose 6-phosphate = beta-D-fructose 6-phosphate [RHEA:11816]
Step 3 of 4: 6-phosphofructokinase (EC 2.7.1.11). Genes: pfkA (Sterm_1715, D1AII9)
  beta-D-fructose 6-phosphate + ATP = beta-D-fructose 1,6-bisphosphate + ADP + H(+) [RHEA:16109]

Sub-pathway: D-glyceraldehyde 3-phosphate from glycerone phosphate
Step 1 of 1: triose-phosphate isomerase (EC 5.3.1.1). Genes: tpiA (Sterm_1122, D1AFV5)
  D-glyceraldehyde 3-phosphate = dihydroxyacetone phosphate [RHEA:18585]

Sub-pathway: pyruvate from D-glyceraldehyde 3-phosphate
Step 2 of 5: phosphoglycerate kinase (EC 2.7.2.3). Genes: pgk (Sterm_0229, D1AKU8)
  (2R)-3-phosphoglycerate + ATP = (2R)-3-phospho-glyceroyl phosphate + ADP [RHEA:14801]
Step 3 of 5: phosphoglycerate mutase (2,3-diphosphoglycerate-dependent) (EC 5.4.2.11); phosphoglycerate mutase (2,3-diphosphoglycerate-independent) (EC 5.4.2.12). Genes: gpmI (Sterm_1123, D1AFV6), gpmA (Sterm_0601, D1AP00)
  (2R)-2-phosphoglycerate = (2R)-3-phosphoglycerate [RHEA:15901]
Step 4 of 5: phosphopyruvate hydratase (EC 4.2.1.11). Genes: eno (Sterm_4067, D1AGE7)
  (2R)-2-phosphoglycerate = phosphoenolpyruvate + H2O [RHEA:10164]
Step 5 of 5: pyruvate kinase (EC 2.7.1.40). Genes: Sterm_1716 (D1AIJ0)
  pyruvate + ATP = phosphoenolpyruvate + ADP + H(+) [RHEA:18157]

Pathway: glycolysis (carbohydrate degradation) in Sebaldella termitidis ATCC 33386.
